Organism: Thalassovita mediterranea. Proteins placed by automatic annotation (unreviewed entries).

Sub-pathway: (R)-lactate from methylglyoxal
Step 2 of 2: hydroxyacylglutathione hydrolase (EC 3.1.2.6). Genes: gloB (TM5383_01724, A0A0P1GQC0)
  an S-(2-hydroxyacyl)glutathione + H2O = a 2-hydroxy carboxylate + glutathione + H(+) [RHEA:21864]

Pathway: methylglyoxal degradation (secondary metabolite metabolism) in Thalassovita mediterranea.
